# Inositol phosphate metabolism - Dysosmobacter welbionis
KEGG pathway obj00562
Organism: Dysosmobacter welbionis (Prokaryotes > Bacteria > Clostridia > Dysosmobacter)
Projected from a reference pathway through KEGG orthologs, so not all of it need apply to this organism.
Class: Metabolism > Carbohydrate metabolism

[Reactions]
- myo-Inositol <=> 2,4,6/3,5-Pentahydroxycyclohexanone. myo-Inositol + NAD+ <=> 2,4,6/3,5-Pentahydroxycyclohexanone + NADH + H+ (R01183, EC 1.1.1.18). Catalysed by myo-inositol 2-dehydrogenase / D-chiro-inositol 1-dehydrogenase: EIO64_04100, EIO64_13485, EIO64_14160.
- 2,4,6/3,5-Pentahydroxycyclohexanone <=> 3D-3,5/4-Trihydroxycyclohexane-1,2-dione. 2,4,6/3,5-Pentahydroxycyclohexanone <=> 3D-3,5/4-Trihydroxycyclohexane-1,2-dione + H2O (R02782, EC 4.2.1.44). Catalysed by inosose dehydratase: EIO64_04130, iolE (EIO64_14140).
- 3D-3,5/4-Trihydroxycyclohexane-1,2-dione => 5-Deoxy-D-glucuronate. 3D-3,5/4-Trihydroxycyclohexane-1,2-dione + H2O <=> 5-Deoxy-D-glucuronate (R08603, EC 3.7.1.22). Catalysed by 3D-(3,5/4)-trihydroxycyclohexane-1,2-dione acylhydrolase (decyclizing): iolD (EIO64_14150).
- 5-Deoxy-D-glucuronate <=> 2-Deoxy-5-keto-D-gluconic acid (R08503, EC 5.3.1.30). Catalysed by 5-deoxy-glucuronate isomerase: EIO64_08660, EIO64_14145, EIO64_17485.
- Glycerone phosphate => D-Glyceraldehyde 3-phosphate. D-Glyceraldehyde 3-phosphate <=> Glycerone phosphate (R01015, EC 5.3.1.1). Catalysed by triosephosphate isomerase (TIM): tpiA (EIO64_11580).
- 1D-chiro-Inositol <=> 1-Keto-D-chiro-inositol. 1D-chiro-Inositol + NAD+ <=> 1-Keto-D-chiro-inositol + NADH + H+ (R09951, EC 1.1.1.369). Catalysed by myo-inositol 2-dehydrogenase / D-chiro-inositol 1-dehydrogenase: EIO64_04100, EIO64_13485, EIO64_14160.
